# ethylmorphine pharmacodynamics pathway

Organism: Sus scrofa
Source: Rat Genome Database Pathway Ontology annotations
Evidence codes: ISO sequence orthology

The pathway of ethylmorphine-target interaction and of the biochemical or physiological responses to drug. Genetic variations can cause differences in the response of the organism to the drug.

Genes annotated directly: ISO from SMPDB (30):
KCND2, ATP1B3, ATP1A2, ADRA1A, GRIN3A, ATP1A3, CHRNB2, POMC, SLC6A2, SCN10A, ATP1B2, SCN1B, FXYD2, GRIN1, ATP1B1, ATP1A4, CACNA1A, SLC6A3, GRIN2A, ATP1B4, CACNB1, OPRM1, KCNIP2, CHRNA4, HTR1A,
DRD1, SLC6A4, ATP1A1, PCSK2, CACNA2D2

Identifier: PW:0002527
Parent terms: is a ethylmorphine drug pathway
